Organism: Sphingomonas edaphi. Proteins placed by automatic annotation (unreviewed entries).

Sub-pathway: L-kynurenine from L-tryptophan
Step 1 of 2: tryptophan 2,3-dioxygenase (EC 1.13.11.11). Genes: kynA (D3M59_06500, A0A418Q3T3)
  L-tryptophan + O2 = N-formyl-L-kynurenine [RHEA:24536]

Pathway: L-tryptophan degradation via kynurenine pathway (amino-acid degradation) in Sphingomonas edaphi.
